Glutathione metabolism in Chitinophaga varians

Class: Sulfur metabolism. Proteins placed by automatic annotation (unreviewed entries).

Member: glutathione gamma-glutamate hydrolase (EC 3.4.19.13); gamma-glutamyltransferase (EC 2.3.2.2). Genes: ggt (HGH92_02815, A0A847R810)
  glutathione + H2O = L-cysteinylglycine + L-glutamate [RHEA:28807]
  an N-terminal (5-L-glutamyl)-[peptide] + an alpha-amino acid = 5-L-glutamyl amino acid + an N-terminal L-alpha-aminoacyl-[peptide] [RHEA:23904]
  an S-substituted glutathione + H2O = an S-substituted L-cysteinylglycine + L-glutamate [RHEA:59468]
